RNA processing > pre-RNA splicing > U2-type-intron-specific major spliceosome > U6-associated LSm accessory ribonucleoprotein complex
Physcomitrium patens, MapMan bin assignment (MapMan store resource 542)

Identifier: 16.1.1.7
Parent bin: RNA processing > pre-RNA splicing > U2-type-intron-specific major spliceosome
Child terms with annotated genes: RNA processing > pre-RNA splicing > U2-type-intron-specific major spliceosome > U6-associated LSm accessory ribonucleoprotein complex > component LSm1 (2); RNA processing > pre-RNA splicing > U2-type-intron-specific major spliceosome > U6-associated LSm accessory ribonucleoprotein complex > component LSm2 (1); RNA processing > pre-RNA splicing > U2-type-intron-specific major spliceosome > U6-associated LSm accessory ribonucleoprotein complex > component LSm3 (1); RNA processing > pre-RNA splicing > U2-type-intron-specific major spliceosome > U6-associated LSm accessory ribonucleoprotein complex > component LSm4 (2); RNA processing > pre-RNA splicing > U2-type-intron-specific major spliceosome > U6-associated LSm accessory ribonucleoprotein complex > component LSm5 (1); RNA processing > pre-RNA splicing > U2-type-intron-specific major spliceosome > U6-associated LSm accessory ribonucleoprotein complex > component LSm6 (2); RNA processing > pre-RNA splicing > U2-type-intron-specific major spliceosome > U6-associated LSm accessory ribonucleoprotein complex > component LSm7 (2); RNA processing > pre-RNA splicing > U2-type-intron-specific major spliceosome > U6-associated LSm accessory ribonucleoprotein complex > component LSm8 (1)

RNA processing > pre-RNA splicing > U2-type-intron-specific major spliceosome > U6-associated LSm accessory ribonucleoprotein complex > component LSm1 (2):
pp3c12_17600v3.1, pp3c13_17970v3.1

RNA processing > pre-RNA splicing > U2-type-intron-specific major spliceosome > U6-associated LSm accessory ribonucleoprotein complex > component LSm2 (1):
pp3c2_19710v3.1

RNA processing > pre-RNA splicing > U2-type-intron-specific major spliceosome > U6-associated LSm accessory ribonucleoprotein complex > component LSm3 (1):
pp3c24_12260v3.1

RNA processing > pre-RNA splicing > U2-type-intron-specific major spliceosome > U6-associated LSm accessory ribonucleoprotein complex > component LSm4 (2):
- pp3c14_11180v3.1
- pp3c1_35400v3.1

RNA processing > pre-RNA splicing > U2-type-intron-specific major spliceosome > U6-associated LSm accessory ribonucleoprotein complex > component LSm5 (1):
pp3c1_36020v3.1

RNA processing > pre-RNA splicing > U2-type-intron-specific major spliceosome > U6-associated LSm accessory ribonucleoprotein complex > component LSm6 (2):
pp3c22_1090v3.1 pp3c18_1280v3.1

RNA processing > pre-RNA splicing > U2-type-intron-specific major spliceosome > U6-associated LSm accessory ribonucleoprotein complex > component LSm7 (2):
pp3c4_9640v3.1, pp3c8_4480v3.1

RNA processing > pre-RNA splicing > U2-type-intron-specific major spliceosome > U6-associated LSm accessory ribonucleoprotein complex > component LSm8 (1):
pp3c5_26940v3.1
